Protein lipoylation via endogenous pathway in Luteimonas yindakuii

Class: Protein modification. Proteins placed by automatic annotation (unreviewed entries).

Sub-pathway: protein N(6)-(lipoyl)lysine from octanoyl-[acyl-carrier-protein]
Step 1 of 2: lipoyl(octanoyl) transferase (EC 2.3.1.181). Genes: lipB (E4582_12295, A0A4Z1R045)
  octanoyl-[ACP] + L-lysyl-[protein] = N(6)-octanoyl-L-lysyl-[protein] + holo-[ACP] + H(+) [RHEA:17665]
Step 2 of 2: lipoyl synthase (EC 2.8.1.8). Genes: lipA (E4582_12290, A0A4Z1RA06)
  [[Fe-S] cluster scaffold protein carrying a second [4Fe-4S](2+) cluster] + N(6)-octanoyl-L-lysyl-[protein] + 2 oxidized [2Fe-2S]-[ferredoxin] + 2 S-adenosyl-L-methionine + 4 H(+) = [[Fe-S] cluster scaffold protein] + N(6)-[(R)-dihydrolipoyl]-L-lysyl-[protein] + 4 Fe(3+) + 2 hydrogen sulfide + 2 5'-deoxyadenosine + 2 L-methionine + 2 reduced [2Fe-2S]-[ferredoxin] [RHEA:16585]
